Organism: Deinococcus arboris. Proteins placed by automatic annotation (unreviewed entries).

Member: molybdopterin molybdotransferase (EC 2.10.1.1). Genes: GO986_00910 (A0A7C9M3U9)
  adenylyl-molybdopterin + molybdate = Mo-molybdopterin + AMP + H(+) [RHEA:35047]
Member: GTP 3',8-cyclase (EC 4.1.99.22). Genes: moaA (GO986_15130, A0A7C9MSJ6)
  GTP + AH2 + S-adenosyl-L-methionine = (8S)-3',8-cyclo-7,8-dihydroguanosine 5'-triphosphate + 5'-deoxyadenosine + L-methionine + A + H(+) [RHEA:49576]
Other members. Genes: moaC (GO986_14605, A0A7C9M7L5)

Pathway: molybdopterin biosynthesis (cofactor biosynthesis) in Deinococcus arboris.
